Pathway: Citrate cycle (TCA cycle) - Streptomyces tabacisoli
KEGG pathway stac00020
Organism: Streptomyces tabacisoli (Prokaryotes > Bacteria > Actinomycetota > Streptomyces)
The steps and any description are KEGG's general ones. This genome's genes are matched to them by orthology.
Only part of this genome's gene assignments is listed here.
Class: Metabolism > Carbohydrate metabolism

[Citrate cycle, second carbon oxidation, 2-oxoglutarate => oxaloacetate (module M00011, complete in this genome)]
1) 2-Oxoglutarate + Enzyme N6-(lipoyl)lysine => [Dihydrolipoyllysine-residue succinyltransferase] S-succinyldihydrolipoyllysine. 2-Oxoglutarate + Thiamin diphosphate <=> 3-Carboxy-1-hydroxypropyl-ThPP + CO2 (R00621, EC 1.2.4.2). Catalysed by multifunctional 2-oxoglutarate metabolism enzyme: ABII15_25930. Then: 3-Carboxy-1-hydroxypropyl-ThPP + Enzyme N6-(lipoyl)lysine <=> [Dihydrolipoyllysine-residue succinyltransferase] S-succinyldihydrolipoyllysine + Thiamin diphosphate (R03316, EC 1.2.4.2). Catalysed by multifunctional 2-oxoglutarate metabolism enzyme: ABII15_25930. Alternatively: 2-Oxoglutarate + Enzyme N6-(lipoyl)lysine <=> [Dihydrolipoyllysine-residue succinyltransferase] S-succinyldihydrolipoyllysine + CO2 (R01700, EC 1.2.4.2). Catalysed by multifunctional 2-oxoglutarate metabolism enzyme: ABII15_25930.
2) [Dihydrolipoyllysine-residue succinyltransferase] S-succinyldihydrolipoyllysine <=> Succinyl-CoA + Enzyme N6-(dihydrolipoyl)lysine. Succinyl-CoA + Enzyme N6-(dihydrolipoyl)lysine <=> CoA + [Dihydrolipoyllysine-residue succinyltransferase] S-succinyldihydrolipoyllysine (R02570, EC 2.3.1.61). Catalysed by multifunctional 2-oxoglutarate metabolism enzyme: ABII15_25930.
3) Enzyme N6-(dihydrolipoyl)lysine <=> Enzyme N6-(lipoyl)lysine. Enzyme N6-(dihydrolipoyl)lysine + NAD+ <=> Enzyme N6-(lipoyl)lysine + NADH + H+ (R07618, EC 1.8.1.4). Catalysed by dihydrolipoyl dehydrogenase: lpdA (ABII15_11180).
Alternative to steps 1-2: 2-Oxoglutarate <=> Succinyl-CoA. 2 Reduced ferredoxin + Succinyl-CoA + CO2 + 2 H+ <=> 2 Oxidized ferredoxin + 2-Oxoglutarate + CoA (R01197, EC 1.2.7.11, 1.2.7.3). Catalysed by 2-oxoglutarate/2-oxoacid ferredoxin oxidoreductase subunit beta: ABII15_22560.
4) Succinyl-CoA <=> Succinate. ATP + Succinate + CoA <=> ADP + Orthophosphate + Succinyl-CoA (R00405, EC 6.2.1.5). Catalysed by succinyl-CoA synthetase alpha subunit: sucD (ABII15_23470), sucD (ABII15_32335); succinyl-CoA synthetase beta subunit: sucC (ABII15_23465), sucC (ABII15_32330).
5) Succinate <=> Fumarate. Quinone + Succinate <=> Hydroquinone + Fumarate (R02164, EC 1.3.5.1). Catalysed by succinate dehydrogenase cytochrome b subunit: ABII15_34815.
6) Fumarate <=> (S)-Malate. Reaction R01082.
7) (S)-Malate <=> Oxaloacetate. (S)-Malate + NAD+ <=> Oxaloacetate + NADH + H+ (R00342, EC 1.1.1.37). Catalysed by malate dehydrogenase: ABII15_23520.

[Pyruvate oxidation, pyruvate => acetyl-CoA (module M00307, complete in this genome)]
1) Pyruvate + Thiamin diphosphate => 2-(alpha-Hydroxyethyl)thiamine diphosphate. Pyruvate + Thiamin diphosphate <=> 2-(alpha-Hydroxyethyl)thiamine diphosphate + CO2 (R00014, EC 1.2.4.1). Catalysed by pyruvate dehydrogenase E1 component: aceE (ABII15_11195), aceE (ABII15_12420).
2) 2-(alpha-Hydroxyethyl)thiamine diphosphate + Enzyme N6-(lipoyl)lysine <=> [Dihydrolipoyllysine-residue acetyltransferase] S-acetyldihydrolipoyllysine + Thiamin diphosphate (R03270, EC 1.2.4.1). Catalysed by pyruvate dehydrogenase E1 component: aceE.
3) [Dihydrolipoyllysine-residue acetyltransferase] S-acetyldihydrolipoyllysine <=> Acetyl-CoA + Enzyme N6-(dihydrolipoyl)lysine. Acetyl-CoA + Enzyme N6-(dihydrolipoyl)lysine <=> CoA + [Dihydrolipoyllysine-residue acetyltransferase] S-acetyldihydrolipoyllysine (R02569, EC 2.3.1.12). Catalysed by pyruvate dehydrogenase E2 component (dihydrolipoyllysine-residue acetyltransferase): sucB (ABII15_11185).
Alternative to steps 1-3: Pyruvate => Acetyl-CoA. Pyruvate + CoA + NAD+ <=> Acetyl-CoA + CO2 + NADH + H+ (R00209, EC 1.2.1.104). Catalysed by pyruvate dehydrogenase E1 component: aceE; dihydrolipoyl dehydrogenase: lpdA; pyruvate dehydrogenase E2 component (dihydrolipoyllysine-residue acetyltransferase): sucB. Alternatively: 2 Reduced ferredoxin + Acetyl-CoA + CO2 + 2 H+ <=> 2 Oxidized ferredoxin + Pyruvate + CoA (R01196, EC 1.2.7.11). Catalysed by 2-oxoglutarate/2-oxoacid ferredoxin oxidoreductase subunit beta: ABII15_22560.
4) Enzyme N6-(dihydrolipoyl)lysine <=> Enzyme N6-(lipoyl)lysine. Reaction R07618 (lpdA), as in step 3 of module M00011.

[Citrate cycle, first carbon oxidation, oxaloacetate => 2-oxoglutarate (module M00010, complete in this genome)]
1) Oxaloacetate + Acetyl-CoA <=> Citrate. Citrate + CoA <=> Acetyl-CoA + H2O + Oxaloacetate (R00351, EC 2.3.3.1). Catalysed by citrate synthase: ABII15_14175, ABII15_28915.
2) Citrate <=> Isocitrate. Citrate <=> cis-Aconitate + H2O (R01325, EC 4.2.1.3). Catalysed by aconitate hydratase A / 2-methylisocitrate dehydratase: acnA (ABII15_29570). Then: Isocitrate <=> cis-Aconitate + H2O (R01900, EC 4.2.1.3). Catalysed by aconitate hydratase A / 2-methylisocitrate dehydratase: acnA. Alternatively: Citrate <=> Isocitrate (R01324, EC 4.2.1.3). Catalysed by aconitate hydratase A / 2-methylisocitrate dehydratase: acnA.
3) Isocitrate => 2-Oxoglutarate. Reaction R01899 then R00268 or R00267 or R00709.

[Modules complete in this genome]
Citrate cycle, first carbon oxidation, oxaloacetate => 2-oxoglutarate (M00010)
Citrate cycle, second carbon oxidation, 2-oxoglutarate => oxaloacetate (M00011)
Gluconeogenesis, oxaloacetate => fructose-6P (M00003)
Pyruvate oxidation, pyruvate => acetyl-CoA (M00307)
